Pathway: C5-Branched dibasic acid metabolism - Companilactobacillus pabuli
KEGG pathway cpab00660
Organism: Companilactobacillus pabuli (Prokaryotes > Bacteria > Bacilli > Companilactobacillus)
The steps and any description are KEGG's general ones. This genome's genes are matched to them by orthology.
Class: Metabolism > Carbohydrate metabolism

[Reactions]
Pyruvate => (S)-2-Acetolactate. (S)-2-Acetolactate + CO2 <=> 2 Pyruvate (R00226, EC 2.2.1.6). Catalysed by acetolactate synthase I/II/III large subunit: alsS (G6534_00965).
(S)-2-Acetolactate => (R)-Acetoin. (S)-2-Acetolactate <=> (R)-Acetoin + CO2 (R02948, EC 4.1.1.5). Catalysed by acetolactate decarboxylase: budA (G6534_00960).

[Compounds on the reference map, across all species]
Pyruvate; Acetyl-CoA; L-Glutamate; 2-Oxoglutarate; Acetate; Glyoxylate; Propanoyl-CoA; 2-Oxobutanoate; cis-Aconitate; Itaconate; Itaconyl-CoA; 4-Methylene-L-glutamate; (R)-Acetoin; (3S)-Citramalyl-CoA; 4-Methylene-L-glutamine; Mesaconate; 2-Methylmaleate; trans-Aconitate; (R)-2-Methylmalate; (S)-2-Methylmalate; 2-Hydroxyglutarate; Propanoyl phosphate; L-threo-3-Methylaspartate; (S)-2-Acetolactate; L-erythro-3-Methylmalyl-CoA; 2-Methylfumaryl-CoA; L-threo-3-Methylmalate; Methyloxaloacetate; D-threo-3-Methylmalate; D-erythro-3-Methylmalate; Parapyruvate; 4-Hydroxy-4-methylglutamate; 4-Methylene-2-oxoglutarate; 4-Methyl-L-glutamate; 2-Hydroxyparaconate

[Related pathways]
Glycolysis / Gluconeogenesis; Citrate cycle (TCA cycle); Alanine, aspartate and glutamate metabolism; Valine, leucine and isoleucine biosynthesis; Pyruvate metabolism; Propanoate metabolism; Nicotinate and nicotinamide metabolism
